Organism: Secale cereale
Source: MapMan bin assignment (PLAZA 5.0)

Genes assigned to this bin (1):
- GWHGASIY030758

MapMan bin: Protein biosynthesis > translation initiation > Pre-Initiation Complex (PIC) module > eIF3 mRNA-to-PIC binding complex > component eIF3f
Identifier: 17.4.1.3.6
Parent bin: Protein biosynthesis > translation initiation > Pre-Initiation Complex (PIC) module > eIF3 mRNA-to-PIC binding complex
